One subsystem of AGORA2 Bacteroides timonensis AP1, a genome-scale metabolic model of Bacteroides timonensis AP1, version 2.01: 27 reactions and 23 genes.

1. 4-amino-4-deoxychorismate synthase, EC 2.6.1.85
   chorismate + L-glutamine => 4-amino-4-deoxychorismate + L-glutamate  (cytosol)
   Genes: g.207957.CDS.3545 or g.207957.CDS.3545 or g.207957.CDS.5446

2. 4-aminobenzoate synthase, EC 4.1.3.38
   4-amino-4-deoxychorismate => 4-Aminobenzoate + H+ + Pyruvate  (cytosol)
   Genes: g.207957.CDS.5701

3. dihydropteroate synthase, EC 2.5.1.15
   2-Amino-4-hydroxy-6-hydroxymethyl-7,8-dihydropteridine + 4-Aminobenzoate => Dihydropteroate + H2O  (cytosol)
   Genes: g.207957.CDS.4469

4. dihydrofolate synthase, EC 6.3.2.12
   ATP + Dihydropteroate + L-glutamate => ADP + 7,8-Dihydrofolate + H+ + phosphate  (cytosol)
   Genes: g.207957.CDS.4005 and g.207957.CDS.4005

5. dihydrofolate reductase, EC 1.5.1.3
   7,8-Dihydrofolate + NADP+ <=> Folate + NADPH  (cytosol)
   Genes: g.207957.CDS.4133 or g.207957.CDS.5199

6. Dihydrofolate Reductase, EC 1.5.1.3
   7,8-Dihydrofolate + H+ + NADPH <=> NADP+ + 5,6,7,8-Tetrahydrofolate  (cytosol)
   Genes: g.207957.CDS.5199 or g.207957.CDS.4133

7. TetrahydrofolateL-glutamate gamma-ligase (ADP-forming), EC 6.3.2.17
   ATP + L-glutamate + 5,6,7,8-Tetrahydrofolate => ADP + H+ + phosphate + Tetrahydrofolyl-[Glu](2)  (cytosol)
   Genes: g.207957.CDS.4005 and g.207957.CDS.4005

8. Formate-Tetrahydrofolate Ligase, EC 6.3.2.17
   ATP + Formate + 5,6,7,8-Tetrahydrofolate => 10-Formyltetrahydrofolate + ADP + phosphate  (cytosol)
   Genes: g.207957.CDS.3230

9. Folylpolyglutamate Synthetase (10Fthf), EC 6.3.2.17
   10-Formyltetrahydrofolate + ATP + 4 L-glutamate => 10-formyltetrahydrofolate-[Glu](5) + ADP + 3 H2O + H+ + phosphate  (cytosol)
   Genes: g.207957.CDS.4005 and g.207957.CDS.4005

10. formyltetrahydrofolate deformylase, EC 3.5.1.10
   10-Formyltetrahydrofolate + H2O => Formate + H+ + 5,6,7,8-Tetrahydrofolate  (cytosol)
   Genes: g.207957.CDS.5473

11. Glutamate formiminotransferase (EC 2.1.2.5) @ Glutamate formyltransferase
   5-Formiminotetrahydrofolate + L-glutamate <=> N-Formimidoyl-L-glutamate + H+ + 5,6,7,8-Tetrahydrofolate  (cytosol)
   Genes: g.207957.CDS.5775 or g.207957.CDS.2349

12. Glycine Cleavage System, EC 2.1.2.10
   Glycine + NAD+ + 5,6,7,8-Tetrahydrofolate => CO2 + 5,10-Methylenetetrahydrofolate + NADH + Ammonium  (cytosol)
   Genes: g.207957.CDS.2368

13. methylenetetrahydrofolate reductase NADPH2, EC 1.5.1.20
   5-Methyltetrahydrofolate + NADP+ <=> 2 H+ + 5,10-Methylenetetrahydrofolate + NADPH  (cytosol)
   Genes: g.207957.CDS.2383

14. Methylenetetrahydrofolate Dehydrogenase (NADP), EC 1.5.1.5
   5,10-Methylenetetrahydrofolate + NADP+ <=> 5,10-Methenyltetrahydrofolate + NADPH  (cytosol)
   Genes: g.207957.CDS.5023 and g.207957.CDS.5023

15. aminomethyltransferase
   5-formyltetrahydrofolate(2-) + H+ <=> H2O + 5,10-Methenyltetrahydrofolate  (cytosol)
   Genes: g.207957.CDS.2368

16. Formiminotetrahydrofolate Cyclodeaminase (Ec 4.3.1.4), EC 3.2.1.18
   5-Formiminotetrahydrofolate + 2 H+ <=> 5,10-Methenyltetrahydrofolate + Ammonium  (cytosol)
   Genes: g.207957.CDS.5291

17. Methenyltetrahydrofolate Cyclohydrolase, EC 3.5.4.9
   H2O + 5,10-Methenyltetrahydrofolate <=> 10-Formyltetrahydrofolate + H+  (cytosol)
   Genes: g.207957.CDS.3230 or (g.207957.CDS.5023 and g.207957.CDS.5023)

18. dihydropteroate synthase, EC 2.5.1.15
   2-Amino-4-hydroxy-6-hydroxymethyl-7,8-dihydropteridine diphosphate + 4-Aminobenzoate => Dihydropteroate + Diphosphate  (cytosol)
   Genes: g.207957.CDS.4469

19. alkaline phosphatase (Dihydroneopterin), EC 3.1.3.1
   7,8-dihydroneopterin 3-triphosphate(4-) + 3 H2O => Dihydroneopterin + 2 H+ + 3 phosphate  (cytosol)
   Genes: g.207957.CDS.5016 or g.207957.CDS.1289

20. dihydroneopterin aldolase, EC 4.1.2.25
   Dihydroneopterin => 2-Amino-4-hydroxy-6-hydroxymethyl-7,8-dihydropteridine + glycolaldehyde  (cytosol)
   Genes: g.207957.CDS.2541

21. 2-amino-4-hydroxy-6-hydroxymethyldihydropteridine diphosphokinase, EC 2.7.6.3
   2-Amino-4-hydroxy-6-hydroxymethyl-7,8-dihydropteridine + ATP => 2-Amino-4-hydroxy-6-hydroxymethyl-7,8-dihydropteridine diphosphate + AMP + H+  (cytosol)
   Genes: g.207957.CDS.515 or g.207957.CDS.3317

22. Meso-diaminopimelate D-dehydrogenase, EC 1.4.1.16
   meso-2,6-Diaminoheptanedioate + H2O + NADP+ <=> H+ + L-2-Amino-6-oxopimelate + NADPH + Ammonium  (cytosol)
   Genes: g.207957.CDS.965

23. 5-Formethyltetrahydrofolate Cyclo-Ligase, EC 6.3.3.2
   5-formyltetrahydrofolate(2-) + ATP => ADP + 5,10-Methenyltetrahydrofolate + phosphate  (cytosol)
   Genes: g.207957.CDS.581

24. GTP 7, 8-8, 9-Dihydrolase, EC 3.5.4.16
   GTP + H2O => Formamidopyrimidine nucleoside triphosphate  (cytosol)
   Genes: g.207957.CDS.2551

25. Formamidopyrimidine Nucleoside Triphosphate 7, 8-8, 9-Dihydrolase, EC 3.5.4.16
   Formamidopyrimidine nucleoside triphosphate + H2O => 2,5-Diaminopyrimidine nucleoside triphosphate + Formate + H+  (cytosol)
   Genes: g.207957.CDS.2551

26. GTP 7, 8-8, 9-Dihydrolase, EC 3.5.4.16
   2,5-Diaminopyrimidine nucleoside triphosphate => 2,5-Diamino-6-(5-triphosphoryl-3,4-trihydroxy-2-oxopentyl)- amino-4-oxopyrimidine  (cytosol)
   Genes: g.207957.CDS.2551

27. 2-Amino-4-Hydroxy-6- (Erythro-1, 2, 3-Trihydroxypropyl) Dihydropteridine Triphosphate 7, 8-8, 9-Dihydrolase, EC 3.5.4.16
   7,8-dihydroneopterin 3-triphosphate(4-) + H2O => 2,5-Diamino-6-(5-triphosphoryl-3,4-trihydroxy-2-oxopentyl)- amino-4-oxopyrimidine  (cytosol)
   Genes: g.207957.CDS.2551

Subsystem: Folate metabolism